CDP-diacylglycerol biosynthesis in Methylomagnum ishizawai

Class: Phospholipid metabolism. Proteins placed by automatic annotation (unreviewed entries).

Sub-pathway: CDP-diacylglycerol from sn-glycerol 3-phosphate
Step 3 of 3: phosphatidate cytidylyltransferase (EC 2.7.7.41). Genes: SAMN02949497_4312 (A0A1Y6D1T1)
  a 1,2-diacyl-sn-glycero-3-phosphate + CTP + H(+) = a CDP-1,2-diacyl-sn-glycerol + diphosphate [RHEA:16229]
